EMBL GEMs Chryseobacterium aquaticum KCTC 12483: Lipids
Organism: Chryseobacterium aquaticum KCTC 12483
7 reactions and 7 genes.
The model file names no subsystems; reactions are grouped by the subsystem or pathway that their identifiers have in BiGG, VMH, KEGG or MetaCyc, so a group may be only a fragment of its pathway.

1. Acetyl CoA C acyltransferase  decanoyl CoA (ACACT5r_1), EC 2.3.1.16
   Acetyl-CoA + Decanoyl CoA <=> 3-Oxododecanoyl-CoA + CoA  (cytosol)
   Genes: WP_056014170.1

2. Acetyl CoA C acyltransferase  dodecanoyl CoA (ACACT6r_1)
   Acetyl-CoA + Dodecanoyl CoA n C120CoA <=> 3-Oxotetradecanoyl-CoA + CoA  (cytosol)
   Genes: WP_056014170.1

3. Acyl CoA dehydrogenase  2 methylbutnoyl CoA (ACOAD20), EC 1.3.99.2
   O2 + 2 2-Methylbutanoyl-CoA => 2 H2O + 2 Trans-2-Methylbut-2-enoyl-CoA  (cytosol)
   Genes: WP_050380302.1 or WP_056014167.1

4. Acyl CoA dehydrogenase  decanoyl CoA (ACOAD4_1), EC 1.1.1, 1.3.99.3
   NAD+ + Decanoyl CoA <=> Trans-Dec-2-enoyl-CoA + H+ + NADH  (cytosol)
   Genes: WP_056015538.1

5. Acyl CoA dehydrogenase  dodecanoyl CoA (ACOAD5_1)
   NAD+ + Dodecanoyl CoA n C120CoA <=> H+ + NADH + Trans Dodec 2 enoyl CoA  (cytosol)
   Genes: WP_056015538.1

6. 3 hydroxyacyl CoA dehydrogenase (HACOADr)
   NAD+ + 3-Hydroxy-2-methylpropanoate => H+ + NADH + S Methylmalonate semialdehyde  (cytosol)
   Genes: WP_056014173.1

7. B-ketoacyl synthetase (n-C14:0) (KAS2), EC 2.3.1.41
   Acetyl-CoA + 17 H+ + 6 Malonyl-CoA + 12 NADPH => 6 CO2 + 7 CoA + 5 H2O + 12 NADP+ + Tetradecanoate (n-C14:0)  (cytosol)
   Genes: WP_056011813.1 and WP_056017381.1

Genes: WP_056014170.1, WP_050380302.1, WP_056014167.1, WP_056015538.1, WP_056014173.1, WP_056011813.1, WP_056017381.1